Organism: Alcanivorax hongdengensis A-11-3. Proteins placed by automatic annotation (unreviewed entries).

Sub-pathway: protein N(6)-(lipoyl)lysine from octanoyl-[acyl-carrier-protein]
Step 1 of 2: lipoyl(octanoyl) transferase (EC 2.3.1.181). Genes: lipB (A11A3_02962, L0WIX3)
  octanoyl-[ACP] + L-lysyl-[protein] = N(6)-octanoyl-L-lysyl-[protein] + holo-[ACP] + H(+) [RHEA:17665]
Step 2 of 2: lipoyl synthase (EC 2.8.1.8). Genes: lipA (A11A3_02967, L0WFI4)
  [[Fe-S] cluster scaffold protein carrying a second [4Fe-4S](2+) cluster] + N(6)-octanoyl-L-lysyl-[protein] + 2 oxidized [2Fe-2S]-[ferredoxin] + 2 S-adenosyl-L-methionine + 4 H(+) = [[Fe-S] cluster scaffold protein] + N(6)-[(R)-dihydrolipoyl]-L-lysyl-[protein] + 4 Fe(3+) + 2 hydrogen sulfide + 2 5'-deoxyadenosine + 2 L-methionine + 2 reduced [2Fe-2S]-[ferredoxin] [RHEA:16585]

Pathway: protein lipoylation via endogenous pathway (protein modification) in Alcanivorax hongdengensis A-11-3.
